A KEGG organism pathway
Organism: Musca domestica (house fly) (Eukaryotes > Animals > Insects > Diptera)
Derived from the reference map by orthology, which does not show that the pathway is active here.

Interactions and regulation (reference wiring, genes placed by orthology):
  Key: -> activation, -| inhibition, => induced expression, =| repressed expression, --- binding, -+- dissociation, ..> indirect effect, -/- lost interaction, ... state change.
  Pex7 is linked to Pex5 (relation type not given)
  Pex5 is linked to Pex14 (relation type not given)
  Pex13 is linked to Pex14 (relation type not given)

Genes:
  Pex16 (101897818): peroxisomal membrane protein PEX16 [K13335]
  Pex3 (101890379): peroxisomal biogenesis factor 3 [K13336]
  Pex19 (101899046): peroxisomal biogenesis factor 19 [K13337]
  101901316: ATP-binding cassette sub-family D member 3 [K05677; EC 7.6.2.4]
  131802740: ATP-binding cassette sub-family D member 3-like [K05677; EC 7.6.2.4]
  101901235: uncharacterized protein LOC101901235 isoform X1 [K13338; EC 3.6.4.-]
  131803073: uncharacterized protein LOC131803073 isoform X1 [K13338; EC 3.6.4.-]
  Pex7 (101887382): peroxisomal targeting signal 2 receptor [K13341]
  Pex5 (101895819): peroxisomal targeting signal 1 receptor [K13342]
  Pex14 (101890933): peroxisomal membrane protein PEX14 [K13343]
  Pex13 (101889964): peroxisomal membrane protein PEX13 [K13344]
  101894264: peroxisome assembly protein 12 [K13345]
  131802048: peroxisome assembly protein 12-like [K13345]
  Pex10 (101888974): peroxisome biogenesis factor 10 [K13346; EC 2.3.2.27]
  Pex2 (101887960): peroxisome biogenesis factor 2 [K06664; EC 2.3.2.27, 2.3.2.36]
  101900647: peroxisomal membrane protein 2 [K13347]
  101890181: mpv17-like protein [K13348]
  101890355: uncharacterized protein LOC101890355 [K13348]
  101898674: mpv17-like protein 2 [K13348]
  101898990: mpv17-like protein 2 [K13348]
  101900550: mpv17-like protein [K13348]
  131801272: LOW QUALITY PROTEIN: mpv17-like protein 2 [K13348]
  131806006: mpv17-like protein [K13348]
  101892474: mpv17-like protein [K13349]
  101893224: uncharacterized protein LOC101893224 [K13349]
  Pex11ab (101891212): peroxisomal membrane protein 11B [K13352]
  Pex11c (101893133): peroxisomal membrane protein 11C isoform X1 [K13353]
  101899709: peroxisomal membrane protein PMP34 [K13354]
  Amacr (101888028): alpha-methylacyl-CoA racemase [K01796; EC 5.1.99.4]
  101888703: probable peroxisomal acyl-coenzyme A oxidase 1 [K00232; EC 1.3.3.6]
  101888884: probable peroxisomal acyl-coenzyme A oxidase 1 [K00232; EC 1.3.3.6]
  101889063: probable peroxisomal acyl-coenzyme A oxidase 1 isoform X1 [K00232; EC 1.3.3.6]
  Acox3 (101894665): peroxisomal acyl-coenzyme A oxidase 3 [K00232; EC 1.3.3.6]
  101895545: probable peroxisomal acyl-coenzyme A oxidase 1 [K00232; EC 1.3.3.6]
  Acox57D-d (101895722): probable peroxisomal acyl-coenzyme A oxidase 1 [K00232; EC 1.3.3.6]
  101895898: probable peroxisomal acyl-coenzyme A oxidase 1 [K00232; EC 1.3.3.6]
  101896065: probable peroxisomal acyl-coenzyme A oxidase 1 [K00232; EC 1.3.3.6]
  ACOX1 (101896818): probable peroxisomal acyl-coenzyme A oxidase 1 [K00232; EC 1.3.3.6]
  101901406: peroxisomal acyl-coenzyme A oxidase 3 [K00232; EC 1.3.3.6]
  131801190: probable peroxisomal acyl-coenzyme A oxidase 1 [K00232; EC 1.3.3.6]
  Mfe2 (101897498): peroxisomal multifunctional enzyme type 2 [K12405; EC 1.1.1.-, 4.2.1.107, 4.2.1.119]
  101899830: sterol carrier protein 2 [K08764; EC 2.3.1.176]
  131801996: sterol carrier protein 2-like [K08764; EC 2.3.1.176]
  101893053: delta(3,5)-Delta(2,4)-dienoyl-CoA isomerase, mitochondrial [K12663; EC 5.3.3.21]
  131802618: delta(3,5)-Delta(2,4)-dienoyl-CoA isomerase, mitochondrial-like [K12663; EC 5.3.3.21]
  ABCD (101887509): ATP-binding cassette sub-family D member 1 [K05676; EC 7.6.2.4]
  101888355: long-chain-fatty-acid--CoA ligase 4 isoform X1 [K01897; EC 6.2.1.3]
  101889909: long-chain-fatty-acid--CoA ligase 5 isoform X1 [K01897; EC 6.2.1.3]
  101899156: long-chain-fatty-acid--CoA ligase 4 [K01897; EC 6.2.1.3]
  131800510: long-chain-fatty-acid--CoA ligase 4-like isoform X1 [K01897; EC 6.2.1.3]
  101891497: enoyl-CoA delta isomerase 3, peroxisomal [K13239; EC 5.3.3.8]
  101895284: enoyl-CoA delta isomerase 2 [K13239; EC 5.3.3.8]
  101887276: acyl-coenzyme A diphosphatase NUDT19 [K13355; EC 3.6.1.77]
  101888294: acyl-coenzyme A diphosphatase NUDT19-like [K13355; EC 3.6.1.77]
  101889523: acyl-coenzyme A diphosphatase NUDT19 [K13355; EC 3.6.1.77]
  101888649: carnitine O-acetyltransferase isoform X1 [K00624; EC 2.3.1.7]
  101891286: carnitine O-acetyltransferase-like [K00624; EC 2.3.1.7]
  101888731: LOW QUALITY PROTEIN: peroxisomal carnitine O-octanoyltransferase [K05940; EC 2.3.1.137]
  101897697: dihydroxyacetone phosphate acyltransferase [K00649; EC 2.3.1.42]
  131802379: dihydroxyacetone phosphate acyltransferase-like [K00649; EC 2.3.1.42]
  Agps (101894938): alkyldihydroxyacetonephosphate synthase [K00803; EC 2.5.1.26]
  101889237: putative fatty acyl-CoA reductase CG8306 [K13356; EC 1.2.1.84]
  101889411: putative fatty acyl-CoA reductase CG8306 [K13356; EC 1.2.1.84]
  101889437: putative fatty acyl-CoA reductase CG5065 [K13356; EC 1.2.1.84]
  101889774: putative fatty acyl-CoA reductase CG5065 [K13356; EC 1.2.1.84]
  101889946: fatty acyl-CoA reductase wat isoform X1 [K13356; EC 1.2.1.84]
  101890000: fatty acyl-CoA reductase wat [K13356; EC 1.2.1.84]
  101890887: fatty acyl-CoA reductase wat isoform X1 [K13356; EC 1.2.1.84]
  101891740: putative fatty acyl-CoA reductase CG5065 [K13356; EC 1.2.1.84]
  101892601: putative fatty acyl-CoA reductase CG8306 [K13356; EC 1.2.1.84]
  101894220: putative fatty acyl-CoA reductase CG8306 isoform X1 [K13356; EC 1.2.1.84]
  101894391: putative fatty acyl-CoA reductase CG8306 [K13356; EC 1.2.1.84]
  101895407: putative fatty acyl-CoA reductase CG8306 [K13356; EC 1.2.1.84]
  101895587: putative fatty acyl-CoA reductase CG5065 isoform X1 [K13356; EC 1.2.1.84]
  101895795: putative fatty acyl-CoA reductase CG5065 [K13356; EC 1.2.1.84]
  101896175: fatty acyl-CoA reductase wat [K13356; EC 1.2.1.84]
  101898132: fatty acyl-CoA reductase wat [K13356; EC 1.2.1.84]
  101898308: fatty acyl-CoA reductase wat [K13356; EC 1.2.1.84]
  101900313: fatty acyl-CoA reductase wat [K13356; EC 1.2.1.84]
  101900323: putative fatty acyl-CoA reductase CG5065 [K13356; EC 1.2.1.84]
  101900725: putative fatty acyl-CoA reductase CG5065 [K13356; EC 1.2.1.84]
  101900903: putative fatty acyl-CoA reductase CG8306 [K13356; EC 1.2.1.84]
  131801240: fatty acyl-CoA reductase wat-like [K13356; EC 1.2.1.84]
  131802211: fatty acyl-CoA reductase wat-like [K13356; EC 1.2.1.84]
  131806445: fatty acyl-CoA reductase wat [K13356; EC 1.2.1.84]
  101901472: uncharacterized protein LOC101901472 [K00869; EC 2.7.1.36]
  101900368: phosphomevalonate kinase [K13273; EC 2.7.4.2]
  Agxt (101890310): alanine--glyoxylate aminotransferase [K00830; EC 2.6.1.44, 2.6.1.45, 2.6.1.51]
  Daao2 (101888461): D-aspartate oxidase [K00273; EC 1.4.3.3]
  Daao1 (101890289): D-aspartate oxidase [K00272; EC 1.4.3.1]
  Idh (101889639): isocitrate dehydrogenase [NADP] cytoplasmic isoform X1 [K00031; EC 1.1.1.42]
  101890803: hydroxymethylglutaryl-CoA lyase, mitochondrial [K01640; EC 4.1.3.4]
  101888643: uncharacterized protein LOC101888643 [K11517; EC 1.1.3.15]
  101888820: uncharacterized protein LOC101888820 [K11517; EC 1.1.3.15]
  101888497: catalase-like [K03781; EC 1.11.1.6]
  101897799: catalase [K03781; EC 1.11.1.6]
  131801944: catalase-like [K03781; EC 1.11.1.6]
  101899846: peroxiredoxin-5, mitochondrial [K11187; EC 1.11.1.24]
  131800660: peroxiredoxin-5, mitochondrial-like [K11187; EC 1.11.1.24]
  Sod1 (101890504): superoxide dismutase [K04565; EC 1.15.1.1]
  Sod3 (101900946): extracellular superoxide dismutase [Cu-Zn] isoform X1 [K04565; EC 1.15.1.1]
  105261891: uncharacterized protein LOC105261891 isoform X1 [K04565; EC 1.15.1.1]
  131805401: uncharacterized protein LOC131805401 isoform X1 [K04565; EC 1.15.1.1]
  Sod2 (101887840): superoxide dismutase 2, mitochondrial [K04564; EC 1.15.1.1]
  101887644: peroxiredoxin 1 [K13279; EC 1.11.1.24]
  101897226: xanthine dehydrogenase [K00106; EC 1.17.1.4, 1.17.3.2]
  101898542: xanthine dehydrogenase-like [K00106; EC 1.17.1.4, 1.17.3.2]
  AOX1 (101900980): LOW QUALITY PROTEIN: uncharacterized protein LOC101900980 [K00106; EC 1.17.1.4, 1.17.3.2]
  101901154: uncharacterized protein LOC101901154 [K00106; EC 1.17.1.4, 1.17.3.2]
  AOX3 (101901324): uncharacterized protein LOC101901324 [K00106; EC 1.17.1.4, 1.17.3.2]
  Dhrs4 (101891977): dehydrogenase/reductase SDR family member 4 [K11147; EC 1.1.-.-]

Name of this pathway: Peroxisome - Musca domestica (house fly)
KEGG pathway mde04146
Class: Cellular Processes > Transport and catabolism
